Organism: Erwinia tracheiphila. Proteins placed by automatic annotation (unreviewed entries).

Sub-pathway: precorrin-2 from uroporphyrinogen III
Step 1 of 1: uroporphyrinogen-III C-methyltransferase (EC 2.1.1.107); precorrin-2 dehydrogenase (EC 1.3.1.76); sirohydrochlorin ferrochelatase (EC 4.99.1.4). Genes: cysG (SY86_07945, A0A0M2K8V3)
  uroporphyrinogen III + 2 S-adenosyl-L-methionine = precorrin-2 + 2 S-adenosyl-L-homocysteine + H(+) [RHEA:32459]
  precorrin-2 + NAD(+) = sirohydrochlorin + NADH + 2 H(+) [RHEA:15613]
  siroheme + 2 H(+) = sirohydrochlorin + Fe(2+) [RHEA:24360]

Pathway: adenosylcobalamin biosynthesis (cofactor biosynthesis) in Erwinia tracheiphila.
